Lysine biosynthesis - Acidipropionibacterium jensenii
KEGG pathway aji00300
Organism: Acidipropionibacterium jensenii (Prokaryotes > Bacteria > Actinomycetota > Acidipropionibacterium)
The steps and any description are KEGG's general ones. This genome's genes are matched to them by orthology.
Only part of this genome's gene assignments is listed here.
Class: Metabolism > Amino acid metabolism

[Lysine biosynthesis, succinyl-DAP pathway, aspartate => lysine (module M00016, complete in this genome)]
(1) L-Aspartate => 4-Phospho-L-aspartate. ATP + L-Aspartate <=> ADP + 4-Phospho-L-aspartate (R00480, EC 2.7.2.4). Catalysed by aspartate kinase: C0Z10_11105.
(2) 4-Phospho-L-aspartate => L-Aspartate 4-semialdehyde. L-Aspartate 4-semialdehyde + Orthophosphate + NADP+ <=> 4-Phospho-L-aspartate + NADPH + H+ (R02291, EC 1.2.1.11). Catalysed by aspartate-semialdehyde dehydrogenase: C0Z10_02140.
(3) L-Aspartate 4-semialdehyde => (2S,4S)-4-Hydroxy-2,3,4,5-tetrahydrodipicolinate. L-Aspartate 4-semialdehyde + Pyruvate <=> (2S,4S)-4-Hydroxy-2,3,4,5-tetrahydrodipicolinate + H2O (R10147, EC 4.3.3.7). Catalysed by 4-hydroxy-tetrahydrodipicolinate synthase: dapA (C0Z10_09010).
(4) (2S,4S)-4-Hydroxy-2,3,4,5-tetrahydrodipicolinate => 2,3,4,5-Tetrahydrodipicolinate. 2,3,4,5-Tetrahydrodipicolinate + NAD+ + H2O <=> (2S,4S)-4-Hydroxy-2,3,4,5-tetrahydrodipicolinate + NADH + H+ (R04198, EC 1.17.1.8). Catalysed by 4-hydroxy-tetrahydrodipicolinate reductase: C0Z10_04775. Alternatively: 2,3,4,5-Tetrahydrodipicolinate + NADP+ + H2O <=> (2S,4S)-4-Hydroxy-2,3,4,5-tetrahydrodipicolinate + NADPH + H+ (R04199, EC 1.17.1.8). Catalysed by 4-hydroxy-tetrahydrodipicolinate reductase: C0Z10_04775.
(5) 2,3,4,5-Tetrahydrodipicolinate => N-Succinyl-2-L-amino-6-oxoheptanedioate. Succinyl-CoA + 2,3,4,5-Tetrahydrodipicolinate + H2O <=> CoA + N-Succinyl-2-L-amino-6-oxoheptanedioate (R04365, EC 2.3.1.117). Catalysed by 2,3,4,5-tetrahydropyridine-2,6-dicarboxylate N-succinyltransferase: dapD (C0Z10_09055).
(6) N-Succinyl-2-L-amino-6-oxoheptanedioate <=> N-Succinyl-LL-2,6-diaminoheptanedioate. N-Succinyl-LL-2,6-diaminoheptanedioate + 2-Oxoglutarate <=> N-Succinyl-2-L-amino-6-oxoheptanedioate + L-Glutamate (R04475, EC 2.6.1.17). Catalysed by acetylornithine/N-succinyldiaminopimelate aminotransferase: C0Z10_05340; N-succinyldiaminopimelate aminotransferase: C0Z10_12885.
(7) N-Succinyl-LL-2,6-diaminoheptanedioate => LL-2,6-Diaminoheptanedioate. N-Succinyl-LL-2,6-diaminoheptanedioate + H2O <=> Succinate + LL-2,6-Diaminoheptanedioate (R02734, EC 3.5.1.18). Catalysed by succinyl-diaminopimelate desuccinylase: C0Z10_09050.
(8) LL-2,6-Diaminoheptanedioate <=> meso-2,6-Diaminoheptanedioate (R02735, EC 5.1.1.7). Catalysed by diaminopimelate epimerase: C0Z10_07190.
(9) meso-2,6-Diaminoheptanedioate => L-Lysine. meso-2,6-Diaminoheptanedioate <=> L-Lysine + CO2 (R00451, EC 4.1.1.20). Catalysed by diaminopimelate decarboxylase: lysA (C0Z10_05665), C0Z10_07610.

[Further reactions]
2-Oxoadipate <=> L-2-Aminoadipate. L-2-Aminoadipate + 2-Oxoglutarate <=> 2-Oxoadipate + L-Glutamate (R01939, EC 2.6.1.39). Catalysed by 2-aminoadipate transaminase: C0Z10_13430.
meso-2,6-Diaminoheptanedioate => UDP-N-acetylmuramoyl-L-alanyl-gamma-D-glutamyl-meso-2,6-diaminopimelate. ATP + UDP-N-acetylmuramoyl-L-alanyl-D-glutamate + meso-2,6-Diaminoheptanedioate <=> ADP + Orthophosphate + UDP-N-acetylmuramoyl-L-alanyl-gamma-D-glutamyl-meso-2,6-diaminopimelate (R02788, EC 6.3.2.13). Catalysed by UDP-N-acetylmuramoyl-L-alanyl-D-glutamate--2,6-diaminopimelate ligase: C0Z10_08490.
UDP-N-acetylmuramoyl-L-alanyl-gamma-D-glutamyl-meso-2,6-diaminopimelate => UDP-N-acetylmuramoyl-L-alanyl-D-glutamyl-6-carboxy-L-lysyl-D-alanyl-D-alanine. ATP + UDP-N-acetylmuramoyl-L-alanyl-gamma-D-glutamyl-meso-2,6-diaminopimelate + D-Alanyl-D-alanine <=> ADP + Orthophosphate + UDP-N-acetylmuramoyl-L-alanyl-D-glutamyl-6-carboxy-L-lysyl-D-alanyl-D-alanine (R04617, EC 6.3.2.10). Catalysed by UDP-N-acetylmuramoyl-tripeptide--D-alanyl-D-alanine ligase: C0Z10_08485.
L-Homoserine <=> L-Aspartate 4-semialdehyde. L-Homoserine + NAD+ <=> L-Aspartate 4-semialdehyde + NADH + H+ (R01773, EC 1.1.1.3). Catalysed by homoserine dehydrogenase: C0Z10_05670.
L-Homoserine <=> L-Aspartate 4-semialdehyde. L-Homoserine + NADP+ <=> L-Aspartate 4-semialdehyde + NADPH + H+ (R01775, EC 1.1.1.3). Catalysed by homoserine dehydrogenase: C0Z10_05670.

[Modules complete in this genome]
Lysine biosynthesis, succinyl-DAP pathway, aspartate => lysine (M00016)
